thiamine metabolic pathway
Mus musculus, Rat Genome Database Pathway Ontology annotations

Those metabolic reactions involving thiamine, a water-soluble vitamin of the B complex. It is synthesized in bacteria, fungi and plants while animals obtain thiamine from food. Thiamine insufficiency results in a condition called beriberi.

Identifier: PW:0000136
Parent terms: is a metabolic pathway of cofactors, vitamins, nutrients
Evidence codes: IEA electronic annotation; ISO sequence orthology

Genes annotated directly (5):
- Thtpa (thiamine triphosphatase): IEA from KEGG; ISO from SMPDB
- Ntpcr (nucleoside-triphosphatase, cancer-related): IEA from KEGG; ISO from SMPDB
- Nfs1 (nitrogen fixation gene 1 (S. cerevisiae)): IEA from KEGG
- Tpk1 (thiamine pyrophosphokinase): IEA from KEGG; ISO from SMPDB
- Slc19a2 (solute carrier family 19 (thiamine transporter), member 2): ISO from SMPDB
